Gut microbiome atlas model msp_1208: Butanoate metabolism
Organism: unclassified Lactobacillus (metagenomic species pangenome msp_1208)
7 reactions.
The model file names no subsystems; reactions are grouped by the subsystem or pathway that their identifiers have in BiGG, VMH, KEGG or MetaCyc, so a group may be only a fragment of its pathway.

- NAD + CoA + Butanal -> NADH + H+ + Butyryl-CoA in the cytosol. butyraldehyde:NAD+ oxidoreductase (CoA-acetylating) (EC 1.2.1.10, 1.2.1.57), no gene assigned.
- NADH + H+ + 4-Oxobutanoate -> NAD + 4-Hydroxybutanoate in the cytosol. 4-Hydroxybutanoate:NAD+ oxidoreductase (EC 1.1.1.61), no gene assigned.
- Acetyl-CoA + 4-Hydroxybutanoate <-> Acetate + 4-Hydroxybutyryl-CoA in the cytosol. acetyl-CoA: 4-hydroxybutanoate CoA transferase (EC 2.8.3.-), no gene assigned.
- 4-Hydroxybutyryl-CoA <-> H2O + 3-Butenoyl-CoA in the cytosol. 4-hydroxybutyryl-CoA dehydratase (EC 4.2.1.120), no gene assigned.
- 3-Butenoyl-CoA <-> Crotonyl-CoA in the cytosol. Vinylacetyl-CoA delta3-delta2-isomerase (EC 5.3.3.3), no gene assigned.
- NADH + H+ + DTYL -> NAD + ACTN in the cytosol. Acetoin:NAD+ oxidoreductase (EC 1.1.1.5, 1.1.1.4), no gene assigned.
- NADH + H+ + ACTN -> NAD + (S,S)-2,3-Butanediol in the cytosol. (S,S)-Butane-2,3-diol:NAD+ oxidoreductase (EC 1.1.1.76), no gene assigned.